Organism: Actinoplanes missouriensis 431. Proteins placed by automatic annotation (unreviewed entries).

Sub-pathway: D-xylulose 5-phosphate from L-arabinose (bacterial route)
Step 1 of 3: L-arabinose isomerase (EC 5.3.1.4). Genes: araA (AMIS_52230, I0HBQ6), araA (AMIS_55650, I0HCP8)
  beta-L-arabinopyranose = L-ribulose [RHEA:14821]

Pathway: L-arabinose degradation via L-ribulose (carbohydrate degradation) in Actinoplanes missouriensis 431.
